Pyrimidine catabolism in Paramesorhizobium deserti A 3 E
Subsystem of EMBL GEMs Paramesorhizobium deserti A 3 E, a genome-scale metabolic model of Paramesorhizobium deserti A 3 E. It holds 3 reactions and 3 genes.
The model file names no subsystems; reactions are grouped by the subsystem or pathway that their identifiers have in BiGG, VMH, KEGG or MetaCyc, so a group may be only a fragment of its pathway.

- 5,6-dihydrouracil + H2O => H+ + N-Carbamoyl-beta-alanine in the cytosol. Dihydropyrimidinase (5,6-dihydrouracil) (EC 3.5.2.2), encoded by WP_068882972.1.
- 2 H+ + H2O + N-Carbamoyl-beta-alanine => Beta-Alanine + CO2 + Ammonium in the cytosol. B-ureidopropionase (EC 3.5.1.6), encoded by WP_068880019.1.
- 5,6-dihydrouracil + NADP+ <=> H+ + NADPH + Uracil in the cytosol. Dihydrouracil dehydrogenase (NADP) (EC 1.3.1.2), encoded by WP_068880017.1.

Genes: WP_068882972.1, WP_068880017.1, WP_068880019.1